# D-Amino acid metabolism - Acidithiobacillus sp. YTS05
KEGG pathway aciy00470
Organism: Acidithiobacillus sp. YTS05 (Prokaryotes > Bacteria > other Pseudomonadota > Acidithiobacillus)
Genes are placed on KEGG's reference pathway by orthology. The organism may not use every step.
Class: Metabolism > Metabolism of other amino acids

Reactions:
* D-Alanine => D-Alanyl-D-alanine. ATP + 2 D-Alanine <=> ADP + Orthophosphate + D-Alanyl-D-alanine (R01150, EC 6.3.2.4). Catalysed by D-alanine-D-alanine ligase: MQE22_11520.
* D-Glutamate => UDP-N-acetylmuramoyl-L-alanyl-D-glutamate. ATP + UDP-N-acetylmuramoyl-L-alanine + D-Glutamate <=> ADP + Orthophosphate + UDP-N-acetylmuramoyl-L-alanyl-D-glutamate (R02783, EC 6.3.2.9). Catalysed by UDP-N-acetylmuramoylalanine--D-glutamate ligase: murD (MQE22_11495).
* LL-2,6-Diaminoheptanedioate <=> meso-2,6-Diaminoheptanedioate (R02735, EC 5.1.1.7). Catalysed by diaminopimelate epimerase: dapF (MQE22_00830).
* meso-2,6-Diaminoheptanedioate => L-Lysine. meso-2,6-Diaminoheptanedioate <=> L-Lysine + CO2 (R00451, EC 4.1.1.20). Catalysed by diaminopimelate decarboxylase: lysA (MQE22_12625).
